MapMan bin: RNA processing > organelle machinery > pre-mRNA splicing > mitochondrial RNA splicing > splicing factor (CFM9)
Species: Hordeum vulgare
Database: MapMan bin assignment (PLAZA 5.0)
Identifier: 16.11.4.2.7
Parent bin: RNA processing > organelle machinery > pre-mRNA splicing > mitochondrial RNA splicing

Genes assigned to this bin (1):
- Horvu_MOREX_1H01G126300
